MapMan bin: Protein degradation > peptidase families > metallopeptidase activities > aminopeptidase activities > M18 aspartyl aminopeptidase (DAP)
Species: Chondrus crispus
Database: MapMan bin assignment (Mercator4 X4, Ensembl Plants 39)
Identifier: 19.5.5.6.4
Parent bin: Protein degradation > peptidase families > metallopeptidase activities > aminopeptidase activities

Genes assigned to this bin (1):
- CHC_T00006988001 (hypothetical protein)
